Organism: Pelovirga terrestris. Proteins placed by automatic annotation (unreviewed entries).

Sub-pathway: AMP from IMP
Step 1 of 2: adenylosuccinate synthase (EC 6.3.4.4). Genes: purA (ICT70_08055, A0A8J6UL53)
  IMP + L-aspartate + GTP = N(6)-(1,2-dicarboxyethyl)-AMP + GDP + phosphate + 2 H(+) [RHEA:15753]
Step 2 of 2: adenylosuccinate lyase (EC 4.3.2.2). Genes: purB (ICT70_00875, A0A8J6QP70)
  N(6)-(1,2-dicarboxyethyl)-AMP = fumarate + AMP [RHEA:16853]
  (2S)-2-[5-amino-1-(5-phospho-beta-D-ribosyl)imidazole-4-carboxamido]succinate = 5-amino-1-(5-phospho-beta-D-ribosyl)imidazole-4-carboxamide + fumarate [RHEA:23920]

Pathway: AMP biosynthesis via de novo pathway (purine metabolism) in Pelovirga terrestris.
